KBase model GCF_000496595.1: Terpenoid backbone biosynthesis
Organism: Candidatus Liberibacter americanus str. Sao Paulo
9 reactions and 6 genes.
The model file names no subsystems; reactions are grouped by the subsystem or pathway that their identifiers have in BiGG, VMH, KEGG or MetaCyc, so a group may be only a fragment of its pathway.

- 2 NADPH + 2 H+ + HMG-CoA => 2 NADP + CoA + Mevalonic acid in the cytosol. (R)-Mevalonate:NADP+ oxidoreductase (CoA acylating) (EC 1.1.1.34), no gene assigned.
- ATP + Mevalonic acid <=> ADP + H+ + 5-phosphomevalonate in the cytosol. ATP:(R)-mevalonate 5-phosphotransferase (EC 2.7.1.36), encoded by LAM_RS03550 and LAM_RS03545.
- ATP + H+ + 5-phosphomevalonate => ADP + 5-diphosphomevalonate in the cytosol. ATP:(R)-5-phosphomevalonate phosphotransferase (EC 2.7.4.2), no gene assigned.
- ATP + 5-diphosphomevalonate => ADP + Phosphate + CO2 + Isopentenyldiphosphate in the cytosol. ATP:(R)-5-diphosphomevalonate carboxy-lyase (adding ATP; isopentenyl-diphosphate-forming) (EC 4.1.1.33), encoded by LAM_RS03555.
- Isopentenyldiphosphate <=> DMAPP in the cytosol. Isopentenyl-diphosphate delta3-delta2-isomerase (EC 5.3.3.2), encoded by LAM_RS03535.
- Isopentenyldiphosphate + DMAPP => PPi + H+ + Geranyldiphosphate in the cytosol. Dimethylallyl-diphosphate:isopentenyl-diphosphate (EC 2.5.1.1), encoded by LAM_RS04110.
- Isopentenyldiphosphate + Geranyldiphosphate => PPi + H+ + Farnesyldiphosphate in the cytosol. Geranyl-diphosphate:isopentenyl-diphosphate geranyltrans-transferase (EC 2.5.1.10), encoded by LAM_RS04110.
- 8 Isopentenyldiphosphate + Farnesyldiphosphate <=> 8 PPi + 8 H+ + Bactoprenyl diphosphate in the cytosol. Undecaprenyl diphosphate synthase (EC 2.5.1.31), encoded by LAM_RS00915.
- 3 Isopentenyldiphosphate + Farnesyldiphosphate => 3 PPi + 3 H+ + all-trans-Hexaprenyl diphosphate in the cytosol. (2E,6E)-farnesyl-diphosphate:isopentenyl-diphosphate farnesyltranstransferase (adding 3 isopentenyl units) (EC 2.5.1.83), no gene assigned.